Betaine biosynthesis via choline pathway in Paracoccus aestuarii

Class: Amine and polyamine biosynthesis. Proteins placed by automatic annotation (unreviewed entries).

Sub-pathway: betaine aldehyde from choline (cytochrome c reductase route)
Step 1 of 1: choline dehydrogenase (EC 1.1.99.1). Genes: betA (D3P06_15520, A0A418ZRA6)
  choline + A = betaine aldehyde + AH2 [RHEA:17433]

Not placed at a step:
Other members. Genes: betI (D3P06_15510, A0A418ZQW7)
